Organism: Aphis glycines. Proteins placed by automatic annotation (unreviewed entries).

Other members. Genes: AGLY_016037 (A0A6G0SZF9), AGLY_015197 (A0A6G0T1G1), AGLY_014414 (A0A6G0T3E5), AGLY_013942 (A0A6G0T4U8), AGLY_014525 (A0A6G0T5B9), AGLY_013362 (A0A6G0T639), AGLY_012981 (A0A6G0T7R0), AGLY_013263 (A0A6G0T7Z3), AGLY_013101 (A0A6G0T829), AGLY_012809 (A0A6G0T9H7), AGLY_012004 (A0A6G0TA78), AGLY_012030 (A0A6G0TAG0), AGLY_010915 (A0A6G0TBY0), AGLY_011331 (A0A6G0TDB9), AGLY_011840 (A0A6G0TDH3), AGLY_010157 (A0A6G0TFL2), AGLY_008902 (A0A6G0TJF0), AGLY_009502 (A0A6G0TJT6), AGLY_008203 (A0A6G0TLL9), AGLY_007977 (A0A6G0TLV3), AGLY_008312 (A0A6G0TNR6), AGLY_007874 (A0A6G0TPI1), AGLY_007044 (A0A6G0TQ21), AGLY_006027 (A0A6G0TSN0), AGLY_006611 (A0A6G0TSV1), AGLY_005932 (A0A6G0TT80), AGLY_005594 (A0A6G0TTD4), AGLY_006518 (A0A6G0TTL3), AGLY_005177 (A0A6G0TVZ3), AGLY_004033 (A0A6G0TXB3), AGLY_004184 (A0A6G0TXB9), AGLY_004513 (A0A6G0TYP3), AGLY_005361 (A0A6G0TYT7), AGLY_003677 (A0A6G0TYW0), AGLY_003114 (A0A6G0U2N9), AGLY_002335 (A0A6G0U352), AGLY_002395 (A0A6G0U3B2), AGLY_002287 (A0A6G0U3F6), AGLY_001754 (A0A6G0U4M5), AGLY_001573 (A0A6G0U5P1), AGLY_000085 (A0A6G0U644), AGLY_000137 (A0A6G0U646), AGLY_000135 (A0A6G0U6M5), AGLY_000373 (A0A6G0U6T5), AGLY_000372 (A0A6G0U7T4), AGLY_001465 (A0A6G0U7T9), AGLY_000936 (A0A6G0U8W8), AGLY_000455 (A0A6G0U9F2), AGLY_000545 (A0A6G0U9N6), AGLY_001179 (A0A6G0UBJ6)

Pathway: protein ubiquitination (protein modification) in Aphis glycines.
